A KEGG organism pathway
Organism: Pseudoalteromonas translucida KMM 520 (Prokaryotes > Bacteria > other Gammaproteobacteria > Pseudoalteromonas)
Derived from the reference map by orthology, which does not show that the pathway is active here.

Reactions
  L-Glutamate => L-Glutamyl 5-phosphate. ATP + L-Glutamate <=> ADP + L-Glutamyl 5-phosphate (R00239, EC 2.7.2.11). Catalysed by glutamate 5-kinase: proB (PTRA_a0296), proB (PTRA_a0715).
  L-Glutamyl 5-phosphate => L-Glutamate 5-semialdehyde. L-Glutamate 5-semialdehyde + Orthophosphate + NADP+ <=> L-Glutamyl 5-phosphate + NADPH + H+ (R03313, EC 1.2.1.41). Catalysed by glutamate-5-semialdehyde dehydrogenase: proA (PTRA_a0297).

Compounds on the reference map, across all species
CoA; L-Glutamate; Malonyl-CoA; L-Cysteine; L-Proline; Pantetheine; Pantetheine 4'-phosphate; L-Glutamate 5-semialdehyde; L-Glutamyl 5-phosphate; (S)-1-Pyrroline-5-carboxylate; Thienamycin; (5R)-Carbapen-2-em-3-carboxylate; Epithienamycin E; (2S,5S)-trans-Carboxymethylproline; (3S,5S)-Carbapenam-3-carboxylic acid; 8-Dehydroxythienamycin; Northienamycin; OA-6129 B1; OA-6129 B2; N-Acetylthienamycin; Epithienamycin F; OA-6129 A; OA-6129 C; MM 4550; Deacetylepithienamycin F; C20817; C20818; C20819; 2,3-Dihydrothienamycin; C20821; C20822; C20823

Name of this pathway: Carbapenem biosynthesis - Pseudoalteromonas translucida KMM 520
KEGG pathway ptn00332
Class: Metabolism > Biosynthesis of other secondary metabolites

Carbapenems are broad-spectrum beta-lactam antibiotics, which are often considered as the antibiotics of last resort. A naturally occurring carbapenem, thienamycin, was first discovered in Streptomyces cattleya. This diagram shows how a simple carbapenem, carbapenem-3-carboxylate, is synthesized from malonyl-CoA and pyrroline-5-carboxylate. For structurally complex carbapenems, such as thienamycin, olivanic acid, epi-thienamycin and carbapenems of the OA-6129 group, uncertainty remains about the mechanism and timing for the inversion of the C-5 carbapenam bridgehead, the desaturation of the C-2/C-3 bond and the attachment of the C-2 and C-6 side chains.

Related pathways
  Arginine and proline metabolism
